One subsystem of EMBL GEMs Alicyclobacillus mali NBRC 102425, a genome-scale metabolic model of Alicyclobacillus mali NBRC 102425: 3 reactions and 4 genes.
The model file names no subsystems; reactions are grouped by the subsystem or pathway that their identifiers have in BiGG, VMH, KEGG or MetaCyc, so a group may be only a fragment of its pathway.

- 5-Carboxymethyl-2-hydroxymuconate -> 5-Carboxy-2-oxohept-3-enedioate in the cytosol. 5 carboxymethyl 2 hydroxymuconate delta isomerase (EC 5.3.3.10), no gene assigned.
- 2-Hydroxyhepta-2-4-dienedioate <-> 2-Oxohept-3-ene-1,7-dioate in the cytosol. 2-hydroxyhepta-2,4-diene-1,7-dioate isomerase, encoded by WP_067845955.1 or WP_067850505.1 or WP_067850612.1.
- H2O + 2-Oxohept-3-ene-1,7-dioate -> 2,4-Dihydroxyhept-2-enedioate in the cytosol. 2-oxo-hept-3-ene-1,7-dioate hydratase (EC 4.2.1.-), encoded by WP_067851308.1.

Genes: WP_067845955.1, WP_067850505.1, WP_067850612.1, WP_067851308.1

Subsystem: Tyrosine metabolism